Organism: Candidatus Protofrankia datiscae. Proteins placed by automatic annotation (unreviewed entries).

Member: phosphoenolpyruvate carboxykinase (GTP) (EC 4.1.1.32). Genes: pckG (FsymDg_0785, F8B1Q9)
  oxaloacetate + GTP = phosphoenolpyruvate + GDP + CO2 [RHEA:10388]
Member: fructose-bisphosphatase (EC 3.1.3.11). Genes: FsymDg_0803 (F8AVX4)
  beta-D-fructose 1,6-bisphosphate + H2O = beta-D-fructose 6-phosphate + phosphate [RHEA:11064]
Member: pyruvate, water dikinase (EC 2.7.9.2). Genes: FsymDg_2085 (F8AY77)
  pyruvate + ATP + H2O = phosphoenolpyruvate + AMP + phosphate + 2 H(+) [RHEA:11364]
Member: glucose-6-phosphate isomerase (EC 5.3.1.9). Genes: pgi (FsymDg_4480, F8B032)
  alpha-D-glucose 6-phosphate = beta-D-fructose 6-phosphate [RHEA:11816]
Member: triose-phosphate isomerase (EC 5.3.1.1). Genes: tpiA (FsymDg_1699, F8B5H9)
  D-glyceraldehyde 3-phosphate = dihydroxyacetone phosphate [RHEA:18585]
Member: pyruvate carboxylase (EC 6.4.1.1). Genes: FsymDg_2391 (F8B1A6)
  hydrogencarbonate + pyruvate + ATP = oxaloacetate + ADP + phosphate + H(+) [RHEA:20844]

Pathway: gluconeogenesis (carbohydrate biosynthesis) in Candidatus Protofrankia datiscae.
